A KEGG organism pathway
Organism: Cucurbita maxima (winter squash) (Eukaryotes > Plants > Eudicots > Cucumber family)
The steps and any description are KEGG's general ones. This genome's genes are matched to them by orthology.

## Reactions
  GDP-L-fucose + [Protein]-L-serine <=> GDP + G13052 (R09295, EC 2.4.1.221). Catalysed by peptide-O-fucosyltransferase: 111479906, 111488609, 111493346.
  UDP-N-acetyl-D-glucosamine + [Protein]-L-serine <=> UDP + G12573 (R09304, EC 2.4.1.255). Catalysed by protein O-GlcNAc transferase: 111471175, 111477827, 111485385, 111472876.

## Other genes on the map
  111486616: peptidyl serine alpha-galactosyltransferase-like [K20781; EC 2.4.1.-]
  111481857: peptidyl serine alpha-galactosyltransferase [K20781; EC 2.4.1.-]
  111484596: hydroxyproline O-arabinosyltransferase 3-like isoform X1 [K20782; EC 2.4.2.58]
  111492165: hydroxyproline O-arabinosyltransferase 3-like [K20782; EC 2.4.2.58]
  111491807: hydroxyproline O-arabinosyltransferase 1-like isoform X1 [K20782; EC 2.4.2.58]
  111496253: hydroxyproline O-arabinosyltransferase 1-like [K20782; EC 2.4.2.58]
  111496046: hydroxyproline O-arabinosyltransferase 3-like [K20782; EC 2.4.2.58]
  111480411: arabinosyltransferase RRA2-like [K20783; EC 2.4.2.-]
  111476546: arabinosyltransferase RRA3-like [K20783; EC 2.4.2.-]
  111470929: arabinosyltransferase RRA3-like [K20783; EC 2.4.2.-]
  111480950: arabinosyltransferase XEG113-like [K20784; EC 2.4.2.-]
  111477026: arabinosyltransferase XEG113-like [K20784; EC 2.4.2.-]

Name of this pathway: Other types of O-glycan biosynthesis - Cucurbita maxima (winter squash)
KEGG pathway cmax00514
Class: Metabolism > Glycan biosynthesis and metabolism
